Organism: Herbihabitans rhizosphaerae. Proteins placed by automatic annotation (unreviewed entries).

Sub-pathway: L-glutamate 5-semialdehyde from L-glutamate
Step 1 of 2: glutamate 5-kinase (EC 2.7.2.11). Genes: proB (EV193_11489, A0A4Q7KCY1)
  L-glutamate + ATP = L-glutamyl 5-phosphate + ADP [RHEA:14877]

Sub-pathway: L-proline from L-glutamate 5-semialdehyde
Step 1 of 1: pyrroline-5-carboxylate reductase (EC 1.5.1.2). Genes: proC (EV193_101459, A0A4V2EUH4)
  L-proline + NADP(+) = (S)-1-pyrroline-5-carboxylate + NADPH + 2 H(+) [RHEA:14109]
  L-proline + NAD(+) = (S)-1-pyrroline-5-carboxylate + NADH + 2 H(+) [RHEA:14105]

Not placed at a step:
Other members. Genes: EV193_102627 (A0A4Q7L3C4)

Pathway: L-proline biosynthesis (amino-acid biosynthesis) in Herbihabitans rhizosphaerae.
